# Dalrd3
Organism: Rattus norvegicus (translated from human by orthology)
Evidence: text mining, prediction, high-throughput screens or automatic expansion of pathway diagrams; not curated as such by hand
Identifier: Q641Y9
Protein name: DALR anticodon-binding domain-containing protein 3

Text-mined or predicted regulation:
1. Transcription factors without a cited paper, each regulates transcription of Dalrd3: A6KC47 [PAZAR, DoRothEA confidence D]; A6KCI3, Mxi1, Nrf1, Zfx [ReMap, DoRothEA confidence D]; Ets1 [PAZAR, ReMap, DoRothEA confidence B]; Tcf12 [ENCODE-proximal]